L-leucine degradation in Monopterus albus

Class: Amino-acid degradation. Proteins placed by automatic annotation (unreviewed entries).

Sub-pathway: (S)-3-hydroxy-3-methylglutaryl-CoA from 3-isovaleryl-CoA
Step 1 of 3: isovaleryl-CoA dehydrogenase (EC 1.3.8.4); short-chain acyl-CoA dehydrogenase (EC 1.3.8.1). Genes: ENSMALG00000010150.1 (A0A3Q3J730)
  3-methylbutanoyl-CoA + oxidized [electron-transfer flavoprotein] + H(+) = 3-methylbut-2-enoyl-CoA + reduced [electron-transfer flavoprotein] [RHEA:12276]
  butanoyl-CoA + oxidized [electron-transfer flavoprotein] + H(+) = (2E)-butenoyl-CoA + reduced [electron-transfer flavoprotein] [RHEA:24004]
  pentanoyl-CoA + oxidized [electron-transfer flavoprotein] + H(+) = (2E)-pentenoyl-CoA + reduced [electron-transfer flavoprotein] [RHEA:43456]
  hexanoyl-CoA + oxidized [electron-transfer flavoprotein] + H(+) = (2E)-hexenoyl-CoA + reduced [electron-transfer flavoprotein] [RHEA:43464]
Step 2 of 3: methylcrotonoyl-CoA carboxylase (EC 6.4.1.4). Genes: ENSMALG00000001368.1 (A0A3Q3IFP1), ENSMALG00000021707.1 (A0A3Q3KN62)
  3-methylbut-2-enoyl-CoA + hydrogencarbonate + ATP = 3-methyl-(2E)-glutaconyl-CoA + ADP + phosphate + H(+) [RHEA:13589]
